# Lipoic acid metabolism - Francisella adeliensis
KEGG pathway fad00785
Organism: Francisella adeliensis (Prokaryotes > Bacteria > other Gammaproteobacteria > Francisella)
Genes are placed on KEGG's reference pathway by orthology. The organism may not use every step.
Class: Metabolism > Metabolism of cofactors and vitamins

[Pyruvate oxidation, pyruvate => acetyl-CoA (module M00307, complete in this genome)]
1) Pyruvate + Thiamin diphosphate => 2-(alpha-Hydroxyethyl)thiamine diphosphate. Pyruvate + Thiamin diphosphate <=> 2-(alpha-Hydroxyethyl)thiamine diphosphate + CO2 (R00014, EC 1.2.4.1). Catalysed by pyruvate dehydrogenase E1 component: aceE (CDH04_02505).
2) 2-(alpha-Hydroxyethyl)thiamine diphosphate + Enzyme N6-(lipoyl)lysine <=> [Dihydrolipoyllysine-residue acetyltransferase] S-acetyldihydrolipoyllysine + Thiamin diphosphate (R03270, EC 1.2.4.1). Catalysed by pyruvate dehydrogenase E1 component: aceE.
3) [Dihydrolipoyllysine-residue acetyltransferase] S-acetyldihydrolipoyllysine => Acetyl-CoA + Enzyme N6-(dihydrolipoyl)lysine. Acetyl-CoA + Enzyme N6-(dihydrolipoyl)lysine <=> CoA + [Dihydrolipoyllysine-residue acetyltransferase] S-acetyldihydrolipoyllysine (R02569, EC 2.3.1.12). Catalysed by pyruvate dehydrogenase E2 component (dihydrolipoyllysine-residue acetyltransferase): aceF (CDH04_02510).
Alternative to steps 1-3: Pyruvate => Acetyl-CoA. Pyruvate + CoA + NAD+ <=> Acetyl-CoA + CO2 + NADH + H+ (R00209, EC 1.2.1.104). Catalysed by pyruvate dehydrogenase E1 component: aceE; dihydrolipoyl dehydrogenase: lpdA (CDH04_02515); pyruvate dehydrogenase E2 component (dihydrolipoyllysine-residue acetyltransferase): aceF.
4) Enzyme N6-(dihydrolipoyl)lysine <=> Enzyme N6-(lipoyl)lysine. Enzyme N6-(dihydrolipoyl)lysine + NAD+ <=> Enzyme N6-(lipoyl)lysine + NADH + H+ (R07618, EC 1.8.1.4). Catalysed by dihydrolipoyl dehydrogenase: lpdA.

[Lipoic acid biosynthesis, plants and bacteria, octanoyl-ACP => dihydrolipoyl-E2/H (module M00881, complete in this genome)]
1) Octanoyl-[acp] => [Lipoyl-carrier protein E2]-N6-octanoyl-L-lysine. Octanoyl-[acp] + Lipoyl-carrier protein E2 <=> [Lipoyl-carrier protein E2]-N6-octanoyl-L-lysine + Acyl-carrier protein (R12427, EC 2.3.1.181). Catalysed by lipoyl(octanoyl) transferase: CDH04_05035.
2) [Lipoyl-carrier protein E2]-N6-octanoyl-L-lysine => Enzyme N6-(dihydrolipoyl)lysine. [Lipoyl-carrier protein E2]-N6-octanoyl-L-lysine + [Fe-S] cluster scaffold protein carrying a [4Fe-4S]2+ cluster + 2 S-Adenosyl-L-methionine + 2 Reduced [2Fe-2S] ferredoxin + 8 H+ <=> Enzyme N6-(dihydrolipoyl)lysine + [Fe-S] cluster scaffold protein + 2 Hydrogen sulfide + 4 Fe2+ + 2 L-Methionine + 2 5'-Deoxyadenosine + 2 Oxidized [2Fe-2S] ferredoxin (R12423, EC 2.8.1.8). Catalysed by lipoyl synthase: lipA (CDH04_06340).
3) From the substrate of step 1: Octanoyl-[acp] => [Glycine cleavage system H]-N6-octanoyl-L-lysine. Octanoyl-[acp] + Glycine cleavage system H <=> [Glycine cleavage system H]-N6-octanoyl-L-lysine + Acyl-carrier protein (R12428, EC 2.3.1.181). Catalysed by lipoyl(octanoyl) transferase: CDH04_05035.
4) [Glycine cleavage system H]-N6-octanoyl-L-lysine => Dihydrolipoylprotein. [Glycine cleavage system H]-N6-octanoyl-L-lysine + [Fe-S] cluster scaffold protein carrying a [4Fe-4S]2+ cluster + 2 S-Adenosyl-L-methionine + 2 Reduced [2Fe-2S] ferredoxin + 8 H+ <=> Dihydrolipoylprotein + [Fe-S] cluster scaffold protein + 2 Hydrogen sulfide + 4 Fe2+ + 2 L-Methionine + 2 5'-Deoxyadenosine + 2 Oxidized [2Fe-2S] ferredoxin (R12424, EC 2.8.1.8). Catalysed by lipoyl synthase: lipA.

[Glycine cleavage system (module M00621, complete in this genome)]
1) Glycine + Lipoylprotein <=> [Protein]-S8-aminomethyldihydrolipoyllysine + CO2 (R03425, EC 1.4.4.2). Catalysed by glycine cleavage system P protein (glycine dehydrogenase) subunit 1: CDH04_03695; glycine cleavage system P protein (glycine dehydrogenase) subunit 2: CDH04_03700.
2) [Protein]-S8-aminomethyldihydrolipoyllysine + Tetrahydrofolate <=> Dihydrolipoylprotein + 5,10-Methylenetetrahydrofolate + Ammonia (R04125, EC 2.1.2.10). Catalysed by glycine cleavage system T protein (aminomethyltransferase): gcvT (CDH04_03685).
3) Dihydrolipoylprotein <=> Lipoylprotein. Dihydrolipoylprotein + NAD+ <=> Lipoylprotein + NADH + H+ (R03815, EC 1.8.1.4). Catalysed by dihydrolipoyl dehydrogenase: lpdA.
4) From the substrate of step 2: Glycine + Tetrahydrofolate => Ammonia + 5,10-Methylenetetrahydrofolate. Glycine + Tetrahydrofolate + NAD+ <=> 5,10-Methylenetetrahydrofolate + Ammonia + CO2 + NADH + H+ (R01221, EC 1.4.1.27). Catalysed by glycine cleavage system P protein (glycine dehydrogenase) subunit 1: CDH04_03695; glycine cleavage system P protein (glycine dehydrogenase) subunit 2: CDH04_03700; dihydrolipoyl dehydrogenase: lpdA; glycine cleavage system T protein (aminomethyltransferase): gcvT; glycine cleavage system H protein: gcvH (CDH04_03690), gcvH (CDH04_06825).

[Further reactions]
2-Oxoglutarate + Thiamin diphosphate => 3-Carboxy-1-hydroxypropyl-ThPP. 2-Oxoglutarate + Thiamin diphosphate <=> 3-Carboxy-1-hydroxypropyl-ThPP + CO2 (R00621, EC 1.2.4.2). Catalysed by 2-oxoglutarate dehydrogenase E1 component: CDH04_08995.
3-Carboxy-1-hydroxypropyl-ThPP + Enzyme N6-(lipoyl)lysine <=> [Dihydrolipoyllysine-residue succinyltransferase] S-succinyldihydrolipoyllysine + Thiamin diphosphate (R03316, EC 1.2.4.2). Catalysed by 2-oxoglutarate dehydrogenase E1 component: CDH04_08995.
[Dihydrolipoyllysine-residue succinyltransferase] S-glutaryldihydrolipoyllysine => Enzyme N6-(dihydrolipoyl)lysine + Glutaryl-CoA. Glutaryl-CoA + Enzyme N6-(dihydrolipoyl)lysine <=> CoA + [Dihydrolipoyllysine-residue succinyltransferase] S-glutaryldihydrolipoyllysine (R02571, EC 2.3.1.61). Catalysed by 2-oxoglutarate dehydrogenase E2 component (dihydrolipoamide succinyltransferase): CDH04_08990.
[Dihydrolipoyllysine-residue succinyltransferase] S-succinyldihydrolipoyllysine => Succinyl-CoA + Enzyme N6-(dihydrolipoyl)lysine. Succinyl-CoA + Enzyme N6-(dihydrolipoyl)lysine <=> CoA + [Dihydrolipoyllysine-residue succinyltransferase] S-succinyldihydrolipoyllysine (R02570, EC 2.3.1.61). Catalysed by 2-oxoglutarate dehydrogenase E2 component (dihydrolipoamide succinyltransferase): CDH04_08990.
(R)-Lipoate => Lipoyl-AMP. ATP + (R)-Lipoate <=> Diphosphate + Lipoyl-AMP (R07770, EC 6.3.1.20). Catalysed by lipoate---protein ligase: CDH04_05195.
Octanoic acid => [Lipoyl-carrier protein E2]-N6-octanoyl-L-lysine. ATP + Octanoic acid + Lipoyl-carrier protein E2 <=> [Lipoyl-carrier protein E2]-N6-octanoyl-L-lysine + AMP + Diphosphate (R12429, EC 6.3.1.20). Catalysed by lipoate---protein ligase: CDH04_05195.
(R)-Lipoate => Lipoylprotein. ATP + (R)-Lipoate + Glycine cleavage system H <=> Lipoylprotein + AMP + Diphosphate (R12433, EC 6.3.1.20). Catalysed by lipoate---protein ligase: CDH04_05195.
Dihydrolipoate => Dihydrolipoyl-AMP. ATP + Dihydrolipoate <=> Dihydrolipoyl-AMP + Diphosphate (R12434). Catalysed by lipoate---protein ligase: CDH04_05195.
(R)-Lipoate => Enzyme N6-(lipoyl)lysine. ATP + (R)-Lipoate + Lipoyl-carrier protein E2 <=> Enzyme N6-(lipoyl)lysine + AMP + Diphosphate (R12449, EC 6.3.1.20). Catalysed by lipoate---protein ligase: CDH04_05195.

[Modules complete in this genome]
Glycine cleavage system (M00621)
Pyruvate oxidation, pyruvate => acetyl-CoA (M00307)
Lipoic acid biosynthesis, plants and bacteria, octanoyl-ACP => dihydrolipoyl-E2/H (M00881)
